A KEGG organism pathway
Organism: Metabacillus sediminis (Prokaryotes > Bacteria > Bacilli > Metabacillus)
Projected from a reference pathway through KEGG orthologs, so not all of it need apply to this organism.
Only part of this genome's gene assignments is listed here.

Interactions and regulation (reference wiring, genes placed by orthology):
* walK activates yycF by phosphorylation.
* The complex of WCV65_16595 [cheA] + WCV65_07380 [mcp] activates WCV65_10510 [cheY] by phosphorylation.

Genes:
* WCV65_11485: CoA transferase subunit A [K01034; EC 2.8.3.8, 2.8.3.9]
* WCV65_11480: 3-oxoacid CoA-transferase subunit B [K01035; EC 2.8.3.8, 2.8.3.9]
* kdpA (WCV65_05025): potassium-transporting ATPase potassium-binding subunit [K01546]
* kdpB (WCV65_05030): potassium-transporting ATPase ATP-binding subunit [K01547; EC 7.2.2.6]
* kdpC (WCV65_05035): potassium-transporting ATPase KdpC subunit [K01548]
* wecB (WCV65_11510): UDP-N-acetylglucosamine 2-epimerase (non-hydrolysing) [K01791; EC 5.1.3.14]
* wecB (WCV65_11565): UDP-N-acetylglucosamine 2-epimerase (non-hydrolysing) [K01791; EC 5.1.3.14]
* glnA (WCV65_10415): glutamine synthetase [K01915; EC 6.3.1.2]
* comX (WCV65_17090): competence protein ComX [K02253]
* dnaA (WCV65_00005): chromosomal replication initiator protein [K02313]
* flgM (WCV65_18795): negative regulator of flagellin synthesis FlgM [K02398]
* motA (WCV65_07725): chemotaxis protein MotA [K02556]
* rpoN (WCV65_18100): RNA polymerase sigma-54 factor [K03092]
* WCV65_07380: methyl-accepting chemotaxis protein [K03406]
* WCV65_16595: ATP-binding protein [K03407; EC 2.7.13.3]
* WCV65_10510: response regulator [K03413]
* csrA (WCV65_18765): carbon storage regulator [K03563]
* walK (WCV65_20865): two-component system, OmpR family, sensor histidine kinase VicK [K07652; EC 2.7.13.3]
* yycF (WCV65_20870): two-component system, OmpR family, response regulator VicR [K07668]
* WCV65_05710: ATP-binding protein [K07697; EC 2.7.13.3]
* WCV65_08115: ATP-binding protein [K07697; EC 2.7.13.3]
* spo0A (WCV65_13075): two-component system, response regulator, stage 0 sporulation protein A [K07699]
* liaF (WCV65_10610): lia operon protein LiaF [K11622]
* mprF (WCV65_15550): phosphatidylglycerol lysyltransferase [K14205; EC 2.3.2.3]
* WCV65_03265: low molecular weight protein-tyrosine-phosphatase [K25307; EC 3.1.3.48]

This pathway is Two-component system - Metabacillus sediminis.
KEGG pathway msee02020
Class: Environmental Information Processing > Signal transduction
